Regulon: Tp2g09030 targets
Species: Thellungiella parvula
Database: PlantRegMap
Method: promoter scan with the factor's binding motif, no further support

Genes with the motif in their promoter (722):
Tp3g33980 Tp4g05210 Tp1g39900 Tp1g13630 Tp4g23300 Tp6g12390 Tp3g09510 Tp2g27630 Tp5g02810 Tp1g01080 Tp2g24590 Tp2g18610 Tp5g17620 Tp6g11240 Tp5g10890 Tp6g28710 Tp7g05690 Tp3g03290 Tp2g23590 Tp6g22640 Tp7g35320 Tp2g13870 Tp6g13170 Tp7g28060 Tp1g26490
Tp7g04660 Tp7g21580 Tp3g08610 Tp5g25450 Tp5g15670 Tp6g02090 Tp7g15460 Tp1g02770 Tp6g26810 Tp5g07240 Tp5g04810 Tp3g00440 Tp6g22630 Tp1g03030 Tp1g33600 Tp2g20720 Tp2g23660 Tp1g02320 Tp4g21200 Tp3g08360 Tp1g37060 Tp2g23070 Tp2g22600 Tp6g09550 Tp4g28340
Tp4g16530 Tp4g18800 Tp1g32720 Tp6g05090 Tp4g05950 Tp7g13690 Tp6g35320 Tp1g41160 Tp6g15220 Tp4g03100 Tp6g33780 Tp1g37630 Tp4g28360 Tp7g23750 Tp3g06370 Tp4g02340 Tp2g07660 Tp5g21050 Tp1g08000 Tp5g00210 Tp1g30100 Tp2g01380 Tp2g27220 Tp5g04430 Tp4g20760
Tp1g17830 Tp4g28010 Tp2g21830 Tp6g39300 Tp7g22430 Tp7g14830 Tp7g18270 Tp5g26530 Tp6g36120 Tp4g16720 Tp3g04790 Tp5g10770 Tp4g29760 Tp5g35090 Tp3g30880 Tp5g05000 Tp5g34240 Tp2g26070 Tp1g14210 Tp1g27890 Tp4g02190 Tp7g11680 Tp6g26020 Tp2g19650 Tp4g21580
Tp6g23210 Tp1g23400 Tp2g30590 Tp1g40810 Tp6g05410 Tp6g36900 Tp3g16210 Tp6g05520 Tp6g28120 Tp6g29470 Tp3g26590 Tp6g14630 Tp1g11700 Tp2g09370 Tp1g06980 Tp3g33410 Tp1g15660 Tp6g40540 Tp3g09500 Tp3g22120 Tp5g01020 Tp4g21020 Tp6g17120 Tp6g20570 Tp4g14890
Tp3g22750 Tp7g28860 Tp1g04370 Tp6g20770 Tp1g41820 Tp1g19650 Tp1g36760 Tp2g25390 Tp3g30170 Tp3g19990 Tp7g03540 Tp1g17990 Tp5g29300 Tp7g24210 Tp4g02830 Tp4g13680 Tp3g21740 Tp7g33220 Tp1g41830 Tp5g00420 Tp3g00130 Tp2g18710 Tp6g02850 Tp5g35800 Tp4g19590
Tp1g23410 Tp6g11560 Tp5g12890 Tp6g16130 Tp7g10330 Tp3g29330 Tp3g17670 Tp1g16060 Tp4g25450 Tp4g28300 Tp4g01850 Tp7g31160 Tp4g15310 Tp3g31380 Tp4g26260 Tp6g37230 Tp2g20970 Tp5g26150 Tp6g37830 Tp5g31510 Tp5g14420 Tp1g16870 Tp1g09890 Tp5g09290 Tp6g04870
Tp1g22950 Tp6g15460 Tp1g25490 Tp5g29490 Tp5g21710 Tp3g21710 Tp6g18620 Tp6g41090 Tp2g23400 Tp5g04830 Tp6g26140 Tp1g06340 Tp5g00650 Tp6g12370 Tp2g08470 Tp7g08040 Tp6g32590 Tp2g16560 Tp4g08630 Tp4g19170 Tp2g18240 Tp4g26370 Tp6g32710 Tp6g29580 Tp5g29250
Tp7g29010 Tp3g13310 Tp4g28940 Tp1g39780 Tp2g17410 Tp1g19700 Tp1g28350 Tp5g32920 Tp3g19060 Tp1g29580 Tp5g17300 Tp2g09980 Tp4g21440 Tp4g22650 Tp3g07370 Tp3g05690 Tp1g29810 Tp7g13400 Tp3g11090 Tp1g17360 Tp6g32750 Tp5g04090 Tp2g25280 Tp3g30680 Tp3g27730
Tp1g14600 Tp1g22510 Tp7g21560 Tp5g00460 Tp1g02550 Tp2g21940 Tp6g24570 Tp1g18130 Tp6g34250 Tp2g08480 Tp1g28820 Tp4g28960 Tp3g01760 Tp5g29450 Tp4g21370 Tp4g28160 Tp6g32570 Tp7g33230 Tp7g01990 Tp2g16300 Tp1g10610 Tp1g36520 Tp6g22800 Tp3g24210 Tp7g19970
Tp1g02750 Tp5g05280 Tp7g07560 Tp7g35280 Tp5g05300 Tp5g22330 Tp1g02130 Tp1g09080 Tp1g17630 Tp3g18830 Tp2g18400 Tp2g21870 Tp7g10880 Tp4g24410 Tp1g05390 Tp6g41170 Tp1g27900 Tp4g13470 Tp4g21520 Tp6g03460 Tp2g25160 Tp5g35810 Tp6g01580 Tp1g06520 Tp2g07890
Tp1g07820 Tp7g02570 Tp1g20360 Tp3g17570 Tp7g24030 Tp1g00150 Tp2g09110 Tp1g23690 Tp4g06310 Tp7g15630 Tp2g24710 Tp2g16910 Tp3g28110 Tp6g09920 Tp1g28650 Tp5g06770 Tp2g06030 Tp4g15910 Tp6g13340 Tp7g03120 Tp6g10230 Tp7g13140 Tp5g05900 Tp2g19900 Tp2g03350
Tp2g07500 Tp4g00790 Tp6g08640 Tp4g18400 Tp6g19080 Tp5g10200 Tp7g18490 Tp5g10210 Tp5g25630 Tp1g29820 Tp4g18940 Tp6g02080 Tp1g14990 Tp3g24630 Tp2g28770 Tp3g10100 Tp5g33010 Tp4g19070 Tp7g29390 Tp6g13910 Tp1g11430 Tp7g17250 Tp4g03970 Tp2g22860 Tp3g16320
Tp1g10280 Tp7g24970 Tp5g05130 Tp1g39920 Tp7g29280 Tp5g21560 Tp3g14930 Tp5g28930 Tp2g24350 Tp1g03120 Tp7g22060 Tp5g22470 Tp4g27930 Tp1g00360 Tp7g26530 Tp3g08000 Tp6g35540 Tp1g08270 Tp4g02390 Tp3g08410 Tp3g11700 Tp2g25660 Tp6g06160 Tp1g28700 Tp1g41470
Tp5g01310 Tp6g22570 Tp7g14860 Tp3g03170 Tp5g22970 Tp6g01350 Tp1g37550 Tp1g16180 Tp7g29500 Tp2g04710 Tp4g19270 Tp4g26680 Tp2g14370 Tp4g28920 Tp2g26470 Tp4g13840 Tp5g33180 Tp7g17520 Tp2g19860 Tp1g40550 Tp3g31800 Tp5g01870 Tp2g23990 Tp7g15350 Tp2g15090
Tp7g33940 Tp1g01300 Tp3g04470 Tp6g40020 Tp1g00140 Tp3g21530 Tp1g37570 Tp7g23640 Tp4g02380 Tp5g34720 Tp5g14550 Tp5g24560 Tp6g18460 Tp2g19540 Tp1g37160 Tp6g35530 Tp1g25270 Tp4g29370 Tp1g04130 Tp1g19440 Tp2g09970 Tp6g33900 Tp2g10330 Tp7g31240 Tp7g12120
Tp7g01290 Tp2g29340 Tp4g14550 Tp7g15340 Tp3g24610 Tp5g28940 Tp6g19570 Tp3g30670 Tp5g33300 Tp6g38420 Tp5g28750 Tp2g21840 Tp3g32720 Tp3g31460 Tp2g30330 Tp7g25850 Tp5g28490 Tp4g03060 Tp3g31350 Tp3g15610 Tp2g20530 Tp4g19870 Tp1g41170 Tp6g16500 Tp3g30410
Tp1g07060 Tp3g30320 Tp1g25590 Tp4g29450 Tp5g25670 Tp2g05910 Tp1g37990 Tp5g32260 Tp5g02920 Tp7g05710 Tp4g03720 Tp4g02540 Tp5g28110 Tp6g05700 Tp6g05790 Tp7g05720 Tp5g18250 Tp3g22810 Tp7g09580 Tp3g14830 Tp1g19310 Tp6g40890 Tp6g13280 Tp3g33710 Tp6g34860
Tp6g15100 Tp5g35230 Tp7g29210 Tp4g02790 Tp6g02980 Tp1g06110 Tp1g04620 Tp3g01490 Tp1g05490 Tp1g01410 Tp3g17680 Tp2g29120 Tp1g02060 Tp1g07260 Tp5g04100 Tp7g11440 Tp7g28210 Tp2g28860 Tp6g33680 Tp7g30200 Tp7g15360 Tp1g24260 Tp5g36020 Tp3g33700 Tp7g29810
Tp5g08230 Tp1g18660 Tp7g06890 Tp1g38060 Tp3g15190 Tp1g40320 Tp7g28430 Tp1g18610 Tp2g25220 Tp7g33930 Tp3g26900 Tp2g03610 Tp6g20180 Tp5g19670 Tp5g01210 Tp1g41610 Tp1g13560 Tp1g36220 Tp5g29260 Tp6g13590 Tp1g15340 Tp5g00290 Tp2g01310 Tp5g13870 Tp1g23500
Tp3g05200 Tp7g17950 Tp1g01840 Tp3g11360 Tp1g11920 Tp5g17570 Tp2g16040 Tp1g28160 Tp6g27080 Tp6g00150 Tp7g19170 Tp6g37160 Tp5g23210 Tp5g14500 Tp7g24960 Tp2g29440 Tp6g14550 Tp1g35530 Tp3g17220 Tp2g19580 Tp3g15540 Tp4g00600 Tp7g19630 Tp5g05310 Tp7g17740
Tp6g03630 Tp5g32660 Tp2g29470 Tp1g23120 Tp7g12030 Tp2g20690 Tp4g11290 Tp2g02010 Tp1g24390 Tp5g13170 Tp4g00860 Tp3g02850 Tp4g30020 Tp2g07870 Tp2g23540 Tp2g00900 Tp2g00550 Tp7g25920 Tp7g25430 Tp1g10250 Tp3g13590 Tp3g14840 Tp5g03190 Tp2g21240 Tp1g05620
Tp1g36880 Tp3g00760 Tp1g23720 Tp1g04090 Tp3g12060 Tp1g40640 Tp1g15060 Tp5g28010 Tp7g13580 Tp4g13620 Tp6g00230 Tp2g24250 Tp1g00860 Tp7g11550 Tp6g21320 Tp4g05830 Tp6g38310 Tp5g00140 Tp1g09930 Tp2g17910 Tp5g29860 Tp3g33200 Tp7g14310 Tp4g13690 Tp1g29280
Tp2g14920 Tp6g28850 Tp7g23570 Tp4g17910 Tp3g31510 Tp4g22400 Tp6g22820 Tp4g05090 Tp3g14100 Tp5g06440 Tp1g14740 Tp5g25530 Tp6g28650 Tp2g30650 Tp5g35610 Tp7g23700 Tp7g25060 Tp7g23690 Tp7g11890 Tp2g26710 Tp7g27700 Tp5g25200 Tp6g07410 Tp2g20320 Tp6g11280
Tp1g15800 Tp3g34170 Tp3g13710 Tp1g08320 Tp3g28330 Tp3g05460 Tp4g27940 Tp7g24590 Tp2g13640 Tp2g10290 Tp3g01140 Tp1g03880 Tp4g22380 Tp6g40770 Tp1g09070 Tp2g02960 Tp7g28440 Tp6g07720 Tp5g12450 Tp7g20080 Tp1g02330 Tp1g34710 Tp4g15900 Tp4g21000 Tp1g02270
Tp7g30000 Tp5g00600 Tp1g36840 Tp3g28600 Tp3g14940 Tp3g01270 Tp7g28690 Tp3g22950 Tp7g35610 Tp1g27040 Tp7g20390 Tp5g33930 Tp6g04980 Tp6g07760 Tp4g11280 Tp2g17050 Tp6g15590 Tp7g21080 Tp1g06680 Tp6g27330 Tp1g40190 Tp1g03430 Tp4g16730 Tp1g24710 Tp1g05530
Tp5g02710 Tp6g04310 Tp6g36910 Tp7g04360 Tp5g19240 Tp1g00760 Tp2g15320 Tp7g18020 Tp7g19860 Tp3g05880 Tp6g38260 Tp1g03740 Tp4g22330 Tp3g25300 Tp1g06890 Tp6g04440 Tp4g01390 Tp1g36750 Tp4g20060 Tp3g23440 Tp2g12060 Tp5g03290 Tp7g19640 Tp1g39330 Tp6g21950
Tp7g21960 Tp6g22000 Tp6g29340 Tp5g26870 Tp7g06870 Tp1g00350 Tp1g33830 Tp5g35330 Tp2g10620 Tp1g17820 Tp2g05690 Tp1g18220 Tp1g12870 Tp2g29950 Tp5g13900 Tp4g12760 Tp3g23430 Tp3g33780 Tp4g20990 Tp2g30660 Tp3g16150 Tp6g20450 Tp3g17290 Tp2g16690 Tp4g13340
Tp6g24040 Tp3g15790 Tp5g00260 Tp6g19390 Tp1g05610 Tp3g11530 Tp2g02510 Tp6g17740 Tp4g04970 Tp4g05920 Tp5g08840 Tp5g34490 Tp4g25990 Tp2g10180 Tp6g19990 Tp6g25660 Tp6g41160 Tp3g33370 Tp2g29020 Tp4g17020 Tp4g21080 Tp6g41010
